MapMan bin: Photosynthesis > calvin cycle > ribulose-1,5-bisphosphat carboxylase/oxygenase (RuBisCo) activity > RuBisCo assembly > assembly factor (RAF1)
Species: Zoysia japonica ssp. nagirizaki
Database: MapMan bin assignment (PLAZA 5.0)
Identifier: 1.2.1.2.5
Parent bin: Photosynthesis > calvin cycle > ribulose-1,5-bisphosphat carboxylase/oxygenase (RuBisCo) activity > RuBisCo assembly

Genes assigned to this bin (1):
- Zjn_sc00108.1.g00810.1.sm.mk
